# Cellular respiration > oxidative phosphorylation > cytochrome c reductase complex > peptidase component MPP heterodimer > subunit beta

Organism: Panicum hallii
Source: MapMan bin assignment (PLAZA 5.0)

Genes assigned to this bin (2):
- Pahal.5G185500
- Pahal.9G556200

Identifier: 2.4.3.3.2
Parent bin: Cellular respiration > oxidative phosphorylation > cytochrome c reductase complex > peptidase component MPP heterodimer
